9601 (GEMsforTrophicLevels), a genome-scale metabolic model of Pongo abelii: subsystems with one or two reactions

- H+ + heptadecanoyl-CoA + NADPH + O2 => (10Z)-heptadecenoyl-CoA + 2 H2O + NADP+ in the cytosol. Stearoyl Coenzyme A 9-Desaturase (EC 1.14.19.1), encoded by SCD or SCD5.
- H+ + heptadecanoyl-CoA + NADPH + O2 => 9-heptadecenoyl-CoA + 2 H2O + NADP+ in the cytosol. Stearoyl Coenzyme A 9-Desaturase (EC 1.14.19.1), encoded by SCD or SCD5.
Subsystem: Fatty acid desaturation (odd-chain)

- 10 CoA + 10 H2O + 10 NAD+ + 10 O2 + tricosanoyl-CoA => 10 acetyl-CoA + 10 H+ + 10 H2O2 + 10 NADH + propanoyl-CoA in the peroxisome. HMR 3056, no gene assigned. PMID 16756494.
Subsystem: Beta oxidation of odd-chain fatty acids (peroxisomal)

- ecgonine <=> Pseudoecgonine in the endoplasmic reticulum. Ecgonine Isomerase, Endoplasmatic Reticulum (EC 5.1.-.-), no gene assigned. PMID 8572717.
- ATP + CoA + H+ + Pseudoecgonine => AMP + PPi + Pseudoecgonyl Coenzyme A in the endoplasmic reticulum. Pseudoecgonine Coenzyme A Transferase, Endoplasmatic Reticulum, no gene assigned. PMID 8572717.
Subsystem: Alkaloids biosynthesis

- 2 H2O + NAD+ + D-glucurono-6,3-lactone => 3 H+ + NADH + D-glucarate in the mitochondria. D-Glucuronolactone:NAD+ Oxidoreductase, Mitochondrial (EC 1.5.1.12), encoded by ALDH4A1 or ALDH2 or ENSPPYG00000019051. PMID 3779687.
- monodehydroascorbate => dehydroascorbic acid + H+ in the cytosol. RE2898C (EC 1.1.1.188), no gene assigned. PMID 11160563.
Subsystem: Vitamin C metabolism

- 5 H+ + heme + 3 NADPH + 3 O2 => biliverdin + CO + Fe2+ + 3 H2O + 3 NADP+ in the cytosol. Heme Oxygenase 1 (EC 1.14.99.3), encoded by HMOX2 or HMOX1. PMID 16356137.
- bilirubin + UDP-glucuronate <=> bilirubin-monoglucuronoside + UDP in the cytosol. UDP-Glucuronosyltransferase 1-10 Precursor, Cytosol, no gene assigned. PMID 21749716.
Subsystem: Heme degradation

- 2 ATP + CO2 + H2O + NH4+ => 2 ADP + carbamoyl-phosphate + 3 H+ + Pi in the mitochondria. Carbon-Dioxide:Ammonia Ligase (ADP-Forming, Carbamate-Phosphorylating) (EC 6.3.4.16), encoded by CPS1. PMID 15897806, 175068, 2893372, 3886433, 4347313, 7248316.
- 4-aminobutanal <=> 1-pyrroline + H2O in the cytosol. RE0691 (EC 2.6.1.82), no gene assigned. PMID 10047787, 7040832.
Subsystem: Urea cycle

- FAD + H2O => AMP + 2 H+ + FMN in the extracellular. FAD Diphosphatase (EC 3.6.1.18, 3.6.1.9), encoded by ENPP1.
- 4 Fe2+ + 4 H+ + O2 => 4 Fe3+ + 2 H2O in the cytosol. Ferroxidase (EC 1.16.3.1), encoded by HEPH.
Subsystem: Vitamin B2 metabolism

- H2O + CoA => Pi + dephospho-CoA in the extracellular. Lysosomal Acid Phosphorylase (CoA), no gene assigned.
Subsystem: CoA catabolism

- acylglycerone-phosphate + H+ + NADPH => NADP+ + Lysophosphatidic Acid in the peroxisome. Acyl-DHAP Reductase (EC 1.1.1.101), no gene assigned. PMID 23026158, 15376627.
Subsystem: Triacylglycerol synthesis

- ATP + CoA + benzoate => AMP + PPi + Benzoyl Coenzyme A in the mitochondria. Benzoyl Coenzyme A Formation, no gene assigned. PMID 20849615, 23342949.
- glycine + Benzoyl Coenzyme A => CoA + H+ + hippurate in the mitochondria. Hippurate (Benzoylglycinate) Formation, no gene assigned. PMID 20849615, 23342949.
Subsystem: Hippurate metabolism